CTP biosynthesis via salvage pathway in Streptococcus varani

Class: Pyrimidine metabolism. Proteins placed by automatic annotation (unreviewed entries).

Sub-pathway: CTP from cytidine
Step 1 of 3: uridine/cytidine kinase (EC 2.7.1.48). Genes: urk (BN1356_02042, A0A0E4H510)
  cytidine + ATP = CMP + ADP + H(+) [RHEA:24674]
  uridine + ATP = UMP + ADP + H(+) [RHEA:16825]
